Organism: Ciceribacter lividus. Proteins placed by automatic annotation (unreviewed entries).

Sub-pathway: L-methionine from S-methyl-5-thio-alpha-D-ribose 1-phosphate
Step 1 of 6: S-methyl-5-thioribose-1-phosphate isomerase (EC 5.3.1.23). Genes: mtnA (DFR48_106122, A0A6I7HKU7)
  5-(methylsulfanyl)-alpha-D-ribose 1-phosphate = 5-(methylsulfanyl)-D-ribulose 1-phosphate [RHEA:19989]
  5-deoxy-alpha-D-ribose 1-phosphate = 5-deoxy-D-ribulose 1-phosphate [RHEA:61296]

Pathway: L-methionine biosynthesis via salvage pathway (amino-acid biosynthesis) in Ciceribacter lividus.
